Agmatine biosynthesis in Oceanisphaera avium

Class: Amine and polyamine biosynthesis. Proteins placed by automatic annotation (unreviewed entries).

Sub-pathway: agmatine from L-arginine
Step 1 of 1: arginine decarboxylase (EC 4.1.1.19). Genes: speA (CBP12_02280, A0A1Y0CW11)
  L-arginine + H(+) = agmatine + CO2 [RHEA:17641]
